Galactose metabolism - Ectopseudomonas alcaliphila
KEGG pathway pall00052
Organism: Ectopseudomonas alcaliphila (Prokaryotes > Bacteria > other Gammaproteobacteria > Ectopseudomonas)
The steps and any description are KEGG's general ones. This genome's genes are matched to them by orthology.
Class: Metabolism > Carbohydrate metabolism

Galactose degradation, Leloir pathway, galactose => alpha-D-glucose-1P (module M00632, partly present)
1) D-Galactose <=> alpha-D-Galactose (R10619, EC 5.1.3.3). Catalysed by aldose 1-epimerase: UYA_17385.
2) alpha-D-Galactose => alpha-D-Galactose 1-phosphate. Reaction R01092. No gene is listed for this step.
3) alpha-D-Galactose 1-phosphate + UDP-glucose <=> UDP-alpha-D-galactose + D-Glucose 1-phosphate. Reaction R00955. No gene is listed for this step.
4) UDP-alpha-D-galactose <=> UDP-glucose. UDP-glucose <=> UDP-alpha-D-galactose (R00291, EC 5.1.3.2). Catalysed by UDP-glucose 4-epimerase: UYA_00325, UYA_20635.

Further reactions
- alpha-D-Glucose <=> alpha-D-Glucose 6-phosphate. ATP + alpha-D-Glucose <=> ADP + alpha-D-Glucose 6-phosphate (R01786, EC 2.7.1.2). Catalysed by glucokinase: UYA_16340.
- Sucrose => D-Glucose + D-Fructose. Sucrose + H2O <=> D-Fructose + D-Glucose (R00801, EC 3.2.1.20). Catalysed by alpha-glucosidase: UYA_16525.
- D-Glucose 1-phosphate <=> UDP-glucose. UTP + D-Glucose 1-phosphate <=> Diphosphate + UDP-glucose (R00289, EC 2.7.7.9). Catalysed by UTP--glucose-1-phosphate uridylyltransferase: UYA_12795, UYA_12820.
- D-Glucose 1-phosphate <=> alpha-D-Glucose 6-phosphate (R00959, EC 5.4.2.2). Catalysed by phosphomannomutase / phosphoglucomutase: UYA_23475.
